Lipid metabolism > lipid degradation > phospholipase activities > phospholipase C activities
Allium sativum, MapMan bin assignment (PLAZA 5.0)

Identifier: 5.7.2.3
Parent bin: Lipid metabolism > lipid degradation > phospholipase activities
Child terms with annotated genes: Lipid metabolism > lipid degradation > phospholipase activities > phospholipase C activities > phospholipase C (nPLC) (8)

Lipid metabolism > lipid degradation > phospholipase activities > phospholipase C activities > phospholipase C (nPLC) (8):
Asa0G00892 Asa0G04589 Asa1G03621 Asa1G03623 Asa1G03624 Asa1G04765 Asa3G01214 Asa4G04370
